# beta-Alanine metabolism - Pseudopedobacter saltans
KEGG pathway psn00410
Organism: Pseudopedobacter saltans (Prokaryotes > Bacteria > Bacteroidota > Pseudopedobacter)
The steps and any description are KEGG's general ones. This genome's genes are matched to them by orthology.
Class: Metabolism > Metabolism of other amino acids

Reactions
* beta-Alanine => Pantothenate. ATP + (R)-Pantoate + beta-Alanine <=> AMP + Diphosphate + Pantothenate (R02473, EC 6.3.2.1). Catalysed by pantoate--beta-alanine ligase: Pedsa_2817.
* L-Aspartate => beta-Alanine. L-Aspartate <=> beta-Alanine + CO2 (R00489, EC 4.1.1.11). Catalysed by aspartate 1-decarboxylase: Pedsa_2816.
